Tetrahydrofolate interconversion in Arachidicoccus ginsenosidivorans

Class: One-carbon metabolism. Proteins placed by automatic annotation (unreviewed entries).

Member: glycine hydroxymethyltransferase (EC 2.1.2.1). Genes: glyA (FSB73_12675, A0A5B8VLD9)
  (6R)-5,10-methylene-5,6,7,8-tetrahydrofolate + glycine + H2O = (6S)-5,6,7,8-tetrahydrofolate + L-serine [RHEA:15481]
